7,8-dihydroneopterin triphosphate biosynthesis in Aspergillus glaucus CBS 516.65

Class: Cofactor biosynthesis. Proteins placed by automatic annotation (unreviewed entries).

Other members. Genes: ASPGLDRAFT_128623 (A0A1L9VH20), ASPGLDRAFT_58228 (A0A1L9VIT2)
